One subsystem of KBase model GCF_001078055.1, a genome-scale metabolic model of Rufibacter radiotolerans: 4 reactions and 6 genes.
The model file names no subsystems; reactions are grouped by the subsystem or pathway that their identifiers have in BiGG, VMH, KEGG or MetaCyc, so a group may be only a fragment of its pathway.

1. (2R)-O-phospho-3-sulfolactate sulfo-lyase, EC 4.4.1.19
   Phosphoenolpyruvate + Sulfite => (2R)-Phosphosulfolactate  (cytosol)
   Genes: TH63_RS00780

2. ATP:D-fructose-6-phosphate 1-phosphotransferase, EC 2.7.1.11
   ATP + D-fructose-6-phosphate <=> ADP + H+ + D-fructose-1,6-bisphosphate  (cytosol)
   Genes: TH63_RS09845

3. D-Fructose-1,6-bisphosphate 1-phosphohydrolase, EC 3.1.3.11
   H2O + D-fructose-1,6-bisphosphate => Phosphate + D-fructose-6-phosphate  (cytosol)
   Genes: TH63_RS04645 and TH63_RS12595

4. D-fructose-1,6-bisphosphate D-glyceraldehyde-3-phosphate-lyase (glycerone-phosphate-forming), EC 4.1.2.13
   D-fructose-1,6-bisphosphate <=> Glycerone-phosphate + Glyceraldehyde3-phosphate  (cytosol)
   Genes: TH63_RS18285 or TH63_RS15440

Subsystem: Methane metabolism